Guanine degradation in Casuarius casuarius

Class: Purine metabolism. Proteins placed by automatic annotation (unreviewed entries).

Sub-pathway: xanthine from guanine
Step 1 of 1: guanine deaminase (EC 3.5.4.3). Genes: Gda (CASCAS_R11258, A0A7K8NH51)
  guanine + H2O + H(+) = xanthine + NH4(+) [RHEA:14665]
